Cysteine Metabolism in Oceanobacillus rekensis PT 11
Subsystem of EMBL GEMs Oceanobacillus rekensis PT 11, a genome-scale metabolic model of Oceanobacillus rekensis PT 11. It holds 12 reactions and 16 genes.
The model file names no subsystems; reactions are grouped by the subsystem or pathway that their identifiers have in BiGG, VMH, KEGG or MetaCyc, so a group may be only a fragment of its pathway.

- Cys-Gly + H2O => L-Cysteine + Glycine in the cytosol. Alanyl aminopeptidase (cys-gly) (EC 3.4.13.18), encoded by WP_087971768.1.
- O-Acetyl-L-serine + Reduced thioredoxin + Thiosulfate <=> Acetate + L-Cysteine + H+ + Sulfite + Oxidized thioredoxin in the cytosol. Cysteine synthase  Thiosulfate (EC 2.5.1.47, 2.5.1.49, 4.2.99.8), encoded by WP_087974055.1.
- L-Cysteine + H2O => Hydrogen sulfide + Ammonium + Pyruvate in the cytosol. Cysteine Desulfhydrase (EC 4.4.1.8), encoded by WP_087973699.1.
- O-Acetyl-L-serine + Hydrogen sulfide => Acetate + L-Cysteine + H+ in the cytosol. Cysteine synthase (EC 2.5.1.65), encoded by WP_087972142.1 or WP_087973701.1.
- L-Cysteine => L-Alanine + Sulfur in the cytosol. Cysteine desulfurase, encoded by WP_087971768.1.
- O-Acetyl-L-serine + Hydrogen sulfide => Acetate + L-Cysteine in the cytosol. Cysteine synthase (EC 2.5.1.47, 2.5.1.65), encoded by WP_087974055.1.
- ATP + GTP + H2O + Sulfate => Adenosine 5'-phosphosulfate + GDP + Phosphate + Diphosphate in the cytosol. Sulfate adenyltransferase (EC 2.7.7.4), encoded by WP_087975040.1.
- Adenosine 5'-phosphosulfate + ATP => ADP + H+ + 3'-Phosphoadenylyl sulfate in the cytosol. Adenylyl-sulfate kinase (EC 2.7.1.25), encoded by WP_087973173.1 or WP_087974151.1.
- 3'-Phosphoadenylyl sulfate + Reduced thioredoxin => 2 H+ + Adenosine 3',5'-bisphosphate + Sulfite + Oxidized thioredoxin in the cytosol. Phosphoadenylyl-sulfate reductase (thioredoxin) (EC 1.8.4.8), encoded by WP_087971842.1 or WP_087973185.1.
- H2O + Adenosine 3',5'-bisphosphate => AMP + Phosphate in the cytosol. 3',5'-bisphosphate nucleotidase (EC 3.1.3.7), encoded by WP_087972019.1.
- Acetyl-CoA + L-Serine <=> O-Acetyl-L-serine + CoA in the cytosol. Serine O-acetyltransferase (EC 2.3.1.30), encoded by WP_087973317.1 or WP_087974167.1 or WP_087975113.1.
- O-Acetyl-L-serine + Thiosulfate => Acetate + S-Sulfo-L-cysteine in the cytosol. O-acetyl-L-serine sulfhydrylase (EC 2.5.1.47), encoded by WP_087972908.1 or WP_087973143.1 or WP_087974055.1.